Receptor: ITGA1
Organism: Canis lupus familiaris

Ligands in cell-cell communication lists:
- ADAM9: listed by ConnectomeDB2025; inferred from the human pair; PMID 15361064
- COL1A1 (Collagen alpha-1(I) chain): listed by ConnectomeDB2025; inferred from the human pair; PMID 16043429
- COL1A2 (Collagen alpha-2(I) chain): listed by ConnectomeDB2025; inferred from the human pair; PMID 16043429
- COL2A1: listed by ConnectomeDB2025; inferred from the human pair; PMID 16043429
- COL3A1: listed by ConnectomeDB2025; inferred from the human pair; PMID 16043429
- COL4A1: listed by ConnectomeDB2025; inferred from the human pair; PMID 8223488
- COL8A1: listed by ConnectomeDB2025; inferred from the human pair; PMID 10666376
- LAMA1: listed by ConnectomeDB2025; inferred from the human pair; PMID 9688542
- MATN1: listed by ConnectomeDB2025; inferred from the human pair; PMID 10196235
- SEMA7A: listed by ConnectomeDB2025; inferred from the human pair; PMID 17377534
- THBS1: listed by ConnectomeDB2025; inferred from the human pair; PMID 40083708